# Biosynthesis of unsaturated fatty acids - Zerene cesonia (dogface butterfly)
KEGG pathway zce01040
Organism: Zerene cesonia (dogface butterfly) (Eukaryotes > Animals > Insects > Lepidoptera)
Derived from the reference map by orthology, which does not show that the pathway is active here.
Class: Metabolism > Lipid metabolism

## beta-Oxidation, peroxisome, VLCFA (module M00861, complete in this genome)
1) (6Z,9Z,12Z,15Z,18Z,21Z)-Tetracosahexaenoyl-CoA => (2E,6Z,9Z,12Z,15Z,18Z,21Z)-Tetracosaheptaenoyl-CoA. (6Z,9Z,12Z,15Z,18Z,21Z)-Tetracosahexaenoyl-CoA + Oxygen <=> (2E,6Z,9Z,12Z,15Z,18Z,21Z)-Tetracosaheptaenoyl-CoA + Hydrogen peroxide (R07934, EC 1.3.3.6). Catalysed by acyl-CoA oxidase: 119829483, 119829556, 119829558, 119829689, 119829734, Acox3 (119835041), 119835132.
2) (2E,6Z,9Z,12Z,15Z,18Z,21Z)-Tetracosaheptaenoyl-CoA => (3R,6Z,9Z,12Z,15Z,18Z,21Z)-3-Hydroxytetracosahexaenoyl-CoA. (3R,6Z,9Z,12Z,15Z,18Z,21Z)-3-Hydroxytetracosahexaenoyl-CoA <=> (2E,6Z,9Z,12Z,15Z,18Z,21Z)-Tetracosaheptaenoyl-CoA + H2O (R07935, EC 4.2.1.119). Catalysed by (3R)-3-hydroxyacyl-CoA dehydrogenase / 3a,7a,12a-trihydroxy-5b-cholest-24-enoyl-CoA hydratase / enoyl-CoA hydratase 2: Mfe2 (119831635).
3) (3R,6Z,9Z,12Z,15Z,18Z,21Z)-3-Hydroxytetracosahexaenoyl-CoA => (6Z,9Z,12Z,15Z,18Z,21Z)-3-Oxotetracosahexaenoyl-CoA. (3R,6Z,9Z,12Z,15Z,18Z,21Z)-3-Hydroxytetracosahexaenoyl-CoA + NAD+ <=> (6Z,9Z,12Z,15Z,18Z,21Z)-3-Oxotetracosahexaenoyl-CoA + NADH + H+ (R07936, EC 1.1.1.-). Catalysed by (3R)-3-hydroxyacyl-CoA dehydrogenase / 3a,7a,12a-trihydroxy-5b-cholest-24-enoyl-CoA hydratase / enoyl-CoA hydratase 2: Mfe2.
4) (6Z,9Z,12Z,15Z,18Z,21Z)-3-Oxotetracosahexaenoyl-CoA => (4Z,7Z,10Z,13Z,16Z,19Z)-Docosahexaenoyl-CoA. (4Z,7Z,10Z,13Z,16Z,19Z)-Docosahexaenoyl-CoA + Acetyl-CoA <=> CoA + (6Z,9Z,12Z,15Z,18Z,21Z)-3-Oxotetracosahexaenoyl-CoA (R07937, EC 2.3.1.176). Catalysed by sterol carrier protein 2: ScpX (119839874).
5) New starting compound: (6Z,9Z,12Z,15Z,18Z)-Tetracosapentaenoyl-CoA => (2E,6Z,9Z,12Z,15Z,18Z)-Tetracosahexaenoyl-CoA. (6Z,9Z,12Z,15Z,18Z)-Tetracosapentaenoyl-CoA + Oxygen <=> (2E,6Z,9Z,12Z,15Z,18Z)-Tetracosahexaenoyl-CoA + Hydrogen peroxide (R07950, EC 1.3.3.6). Catalysed by acyl-CoA oxidase: 119829483, 119829556, 119829558, 119829689, 119829734, Acox3, 119835132.
6) (2E,6Z,9Z,12Z,15Z,18Z)-Tetracosahexaenoyl-CoA => (3R,6Z,9Z,12Z,15Z,18Z)-3-Hydroxytetracosapentaenoyl-CoA. (3R,6Z,9Z,12Z,15Z,18Z)-3-Hydroxytetracosapentaenoyl-CoA <=> (2E,6Z,9Z,12Z,15Z,18Z)-Tetracosahexaenoyl-CoA + H2O (R07951, EC 4.2.1.119). Catalysed by (3R)-3-hydroxyacyl-CoA dehydrogenase / 3a,7a,12a-trihydroxy-5b-cholest-24-enoyl-CoA hydratase / enoyl-CoA hydratase 2: Mfe2.
7) (3R,6Z,9Z,12Z,15Z,18Z)-3-Hydroxytetracosapentaenoyl-CoA => (6Z,9Z,12Z,15Z,18Z)-3-Oxotetracosapentaenoyl-CoA. (3R,6Z,9Z,12Z,15Z,18Z)-3-Hydroxytetracosapentaenoyl-CoA + NAD+ <=> (6Z,9Z,12Z,15Z,18Z)-3-Oxotetracosapentaenoyl-CoA + NADH + H+ (R07952, EC 1.1.1.-). Catalysed by (3R)-3-hydroxyacyl-CoA dehydrogenase / 3a,7a,12a-trihydroxy-5b-cholest-24-enoyl-CoA hydratase / enoyl-CoA hydratase 2: Mfe2.
8) (6Z,9Z,12Z,15Z,18Z)-3-Oxotetracosapentaenoyl-CoA => (4Z,7Z,10Z,13Z,16Z)-Docosapentaenoyl-CoA. (4Z,7Z,10Z,13Z,16Z)-Docosapentaenoyl-CoA + Acetyl-CoA <=> CoA + (6Z,9Z,12Z,15Z,18Z)-3-Oxotetracosapentaenoyl-CoA (R07953, EC 2.3.1.176). Catalysed by sterol carrier protein 2: ScpX.

## Further reactions
- Palmitoyl-CoA => 3-Oxostearoyl-CoA + CO2 + CoA. Malonyl-CoA + Palmitoyl-CoA <=> 3-Oxostearoyl-CoA + CoA + CO2 (R07758, EC 2.3.1.199). Catalysed by elongation of very long chain fatty acids protein 6: Baldspot (119831135).
- 3-Oxostearoyl-CoA + NADPH + H+ => NADP+ + 3-Hydroxyoctadecanoyl-CoA. 3-Oxostearoyl-CoA + NADPH + H+ <=> 3-Hydroxyoctadecanoyl-CoA + NADP+ (R07759, EC 1.1.1.330). Catalysed by 17beta-estradiol 17-dehydrogenase / very-long-chain 3-oxoacyl-CoA reductase: spidey (119833435).
- 3-Hydroxyoctadecanoyl-CoA => (2E)-Octadecenoyl-CoA. 3-Hydroxyoctadecanoyl-CoA <=> (2E)-Octadecenoyl-CoA + H2O (R07760, EC 4.2.1.134). Catalysed by very-long-chain (3R)-3-hydroxyacyl-CoA dehydratase: Hacd1 (119830588), Hacd2 (119839683).
- NADPH + H+ + (2E)-Octadecenoyl-CoA => Stearoyl-CoA. (2E)-Octadecenoyl-CoA + NADPH + H+ <=> Stearoyl-CoA + NADP+ (R07761, EC 1.3.1.93). Catalysed by very-long-chain enoyl-CoA reductase: Sc2 (119829437).
- Stearoyl-CoA => Oleoyl-CoA. Stearoyl-CoA + 2 Ferrocytochrome b5 + Oxygen + 2 H+ <=> Oleoyl-CoA + 2 Ferricytochrome b5 + 2 H2O (R02222, EC 1.14.19.1). Catalysed by stearoyl-CoA desaturase (Delta-9 desaturase): 119830777, 119834404, Desat3 (119834497), 119834576, BmorPDSN (119834665), DESAT4 (119834719), 119837827, 119837833, 119839017, 119839396, 119839621.
- Palmitoyl-CoA => Palmitoleoyl-CoA. Palmitoyl-CoA + 2 Ferrocytochrome b5 + Oxygen + 2 H+ <=> Palmitoleoyl-CoA + 2 Ferricytochrome b5 + 2 H2O (R12173, EC 1.14.19.1). Catalysed by stearoyl-CoA desaturase (Delta-9 desaturase): 119830777, 119834404, Desat3, 119834576, BmorPDSN, DESAT4, 119837827, 119837833, 119839017, 119839396, 119839621.

## Other genes on the map
- 119828523: elongation of very long chain fatty acids protein AAEL008004-like [K10249; EC 2.3.1.199]
- 119831220: elongation of very long chain fatty acids protein 4-like [K10249; EC 2.3.1.199]
- 119833605: elongation of very long chain fatty acids protein 4-like [K10249; EC 2.3.1.199]
- sit (119831045): elongation of very long chain fatty acids protein 7-like [K10250; EC 2.3.1.199]
- 119831123: elongation of very long chain fatty acids protein 7-like [K10250; EC 2.3.1.199]
- Elovl7 (119831245): elongation of very long chain fatty acids protein [K10250; EC 2.3.1.199]
- 119831308: elongation of very long chain fatty acids protein AAEL008004-like [K10250; EC 2.3.1.199]
- 119831363: elongation of very long chain fatty acids protein 7-like [K10250; EC 2.3.1.199]
- 119831364: elongation of very long chain fatty acids protein AAEL008004-like [K10250; EC 2.3.1.199]
- 119831426: elongation of very long chain fatty acids protein AAEL008004-like [K10250; EC 2.3.1.199]
- 119831681: elongation of very long chain fatty acids protein [K10250; EC 2.3.1.199]

## Compounds on the reference map, across all species
Palmitoyl-CoA; Arachidonate; Hexadecanoic acid; Stearoyl-CoA; Oleoyl-CoA; (9Z)-Octadecenoic acid; Oleoyl-[acyl-carrier protein]; Octadecanoic acid; Linoleate; Eicosanoyl-CoA; Linoleoyl-CoA; Arachidonyl-CoA; gamma-Linolenoyl-CoA; Dihomo-gamma-linolenate; 8,11,14-Eicosatrienoyl-CoA; Octadecanoyl-[acyl-carrier protein]; Hexadecanoyl-[acp]; Icosanoic acid; (6Z,9Z,12Z)-Octadecatrienoic acid; (9Z,12Z,15Z)-Octadecatrienoic acid; (5Z,8Z,11Z,14Z,17Z)-Icosapentaenoic acid; (4Z,7Z,10Z,13Z,16Z,19Z)-Docosahexaenoic acid; Docosanoic acid; Erucic acid; Tetracosanoic acid; (15Z)-Tetracosenoic acid; Linoleoyl-[acyl-carrier protein]; alpha-Linolenoyl-ACP; (9Z,12Z,15Z)-Octadecatrienoyl-CoA; (6Z,9Z,12Z,15Z)-Octadecatetraenoyl-CoA; (8Z,11Z,14Z,17Z)-Icosatetraenoyl-CoA; (5Z,8Z,11Z,14Z,17Z)-Icosapentaenoyl-CoA; (7Z,10Z,13Z,16Z,19Z)-Docosapentaenoyl-CoA; (9Z,12Z,15Z,18Z,21Z)-Tetracosapentaenoyl-CoA; (6Z,9Z,12Z,15Z,18Z,21Z)-Tetracosahexaenoyl-CoA; (4Z,7Z,10Z,13Z,16Z,19Z)-Docosahexaenoyl-CoA; (7Z,10Z,13Z,16Z)-Docosatetraenoyl-CoA; (9Z,12Z,15Z,18Z)-Tetracosatetraenoyl-CoA; (6Z,9Z,12Z,15Z,18Z)-Tetracosapentaenoyl-CoA; (4Z,7Z,10Z,13Z,16Z)-Docosapentaenoyl-CoA; (11Z,14Z,17Z)-Icosatrienoyl-CoA; (11Z,14Z)-Icosadienoyl-CoA; (7Z,10Z,13Z,16Z,19Z)-Docosapentaenoic acid; Icosatrienoic acid; Icosadienoic acid; Icosenoic acid; Adrenic acid; Docosanoyl-CoA; Tetracosanoyl-CoA; Icosenoyl-CoA; Docosenoyl-CoA; Tetracosenoyl-CoA; (13Z,16Z)-Docosadienoic acid; (13Z,16Z)-Docosadienoyl-CoA; Ximenoyl-CoA; Palmitoleoyl-CoA; Cerotoyl-CoA; Montanoyl-CoA; (6Z,9Z)-Octadecadienoyl-CoA; (8Z,11Z)-Icosadienoyl-CoA; (5Z,8Z,11Z)-Icosatrienoyl-CoA; (7Z,10Z,13Z)-Docosatrienoyl-CoA; Sapienoyl-CoA; cis-Vaccenoyl-CoA; Paullinoyl-CoA; (11Z,14Z,17Z,20Z,23Z)-Hexacosapentaenoyl-CoA; (13Z,16Z,19Z,22Z,25Z)-Octacosapentaenoyl-CoA; (8Z,11Z,14Z,17Z,20Z,23Z)-Hexacosahexaenoyl-CoA; (10Z,13Z,16Z,19Z,22Z,25Z)-Octacosahexaenoyl-CoA; (11Z,14Z,17Z,20Z)-Hexacosatetraenoyl-CoA; (13Z,16Z,19Z,22Z)-Octacosatetraenoyl-CoA; (8Z,11Z,14Z,17Z,20Z)-Hexacosapentaenoyl-CoA; (10Z,13Z,16Z,19Z,22Z)-Octacosapentaenoyl-CoA; (6Z,9Z)-Hexadecadienoyl-CoA

## Modules complete in this genome
- Fatty acid elongation in endoplasmic reticulum (M00415)
- beta-Oxidation, peroxisome, VLCFA (M00861)
